One subsystem of Clostridium_fungisolvens_TW1 (FreilichLab/Supplementary_methanogenesis), a genome-scale metabolic model of Clostridium fungisolvens: 3 reactions and 3 genes.
The model file names no subsystems; reactions are grouped by the subsystem or pathway that their identifiers have in BiGG, VMH, KEGG or MetaCyc, so a group may be only a fragment of its pathway.

- L-Alanine ⇌ D-Alanine in the cytosol_0. alanine racemase (EC 5.1.1.1), encoded by fig_6666666_901739_peg_1303 or fig_6666666_901739_peg_4627.
- 2 D-Alanine + ATP → Phosphate + H+ + Ala-Ala + ADP in the cytosol_0. D-AlanineD-Alanine ligase (ADP-forming) (EC 6.3.2.4), no gene assigned.
- 2-Oxoglutarate + D-Alanine ⇌ D-Glutamate + Pyruvate in the cytosol_0. D-Alanine:2-oxoglutarate aminotransferase (EC 2.6.1.21), encoded by fig_6666666_901739_peg_644.

Genes: fig_6666666_901739_peg_1303, fig_6666666_901739_peg_4627, fig_6666666_901739_peg_644

Subsystem: D-Alanine metabolism